Fructose and mannose metabolism - Corynebacterium sanguinis
KEGG pathway csan00051
Organism: Corynebacterium sanguinis (Prokaryotes > Bacteria > Actinomycetota > Corynebacterium)
Projected from a reference pathway through KEGG orthologs, so not all of it need apply to this organism.
Class: Metabolism > Carbohydrate metabolism

GDP-Man biosynthesis, Fru-6P => GDP-Man (module M01000, complete in this genome)
1. D-Fructose 6-phosphate <=> D-Mannose 6-phosphate. D-Mannose 6-phosphate <=> D-Fructose 6-phosphate (R00772, EC 5.3.1.8). Catalysed by mannose-6-phosphate isomerase: manA (E3227_03800).
2. D-Mannose 6-phosphate <=> D-Mannose 1-phosphate (R01818, EC 5.4.2.8). Catalysed by phosphomannomutase: E3227_01530.
3. D-Mannose 1-phosphate => GDP-mannose. GTP + D-Mannose 1-phosphate <=> Diphosphate + GDP-mannose (R00885, EC 2.7.7.13). Catalysed by mannose-1-phosphate guanylyltransferase: E3227_01550.

Further reactions
* D-Fructose 6-phosphate => D-Fructose 1,6-bisphosphate. ATP + D-Fructose 6-phosphate <=> ADP + D-Fructose 1,6-bisphosphate (R00756, EC 2.7.1.11). Catalysed by ATP-dependent phosphofructokinase / diphosphate-dependent phosphofructokinase: E3227_10260.
* D-Fructose 1,6-bisphosphate => D-Fructose 6-phosphate. D-Fructose 1,6-bisphosphate + H2O <=> D-Fructose 6-phosphate + Orthophosphate (R00762, EC 3.1.3.11). Catalysed by fructose-1,6-bisphosphatase II: glpX (E3227_11340).
* D-Fructose 6-phosphate <=> D-Fructose 1,6-bisphosphate. Diphosphate + D-Fructose 6-phosphate <=> Orthophosphate + D-Fructose 1,6-bisphosphate (R00764, EC 2.7.1.90). Catalysed by ATP-dependent phosphofructokinase / diphosphate-dependent phosphofructokinase: E3227_10260.
* D-Fructose 1,6-bisphosphate <=> D-Glyceraldehyde 3-phosphate. D-Fructose 1,6-bisphosphate <=> Glycerone phosphate + D-Glyceraldehyde 3-phosphate (R01068, EC 4.1.2.13). Catalysed by fructose-bisphosphate aldolase, class II: fbaA (E3227_05250).
* D-Glyceraldehyde 3-phosphate <=> Glycerone phosphate (R01015, EC 5.3.1.1). Catalysed by triosephosphate isomerase (TIM): E3227_09075.
* D-Fructose 1-phosphate <=> Glycerone phosphate + D-Glyceraldehyde (R02568, EC 4.1.2.13). Catalysed by fructose-bisphosphate aldolase, class II: fbaA.
* D-Fructose 1-phosphate => D-Fructose 1,6-bisphosphate. ATP + D-Fructose 1-phosphate <=> ADP + D-Fructose 1,6-bisphosphate (R13203, EC 2.7.1.56). Catalysed by 1-phosphofructokinase: E3227_08475.
* D-Fructose => D-Fructose 1-phosphate. Protein N(pi)-phospho-L-histidine + D-Fructose <=> Protein histidine + D-Fructose 1-phosphate (R03232, EC 2.7.1.202). Catalysed by fructose PTS system EIIBC or EIIC component: E3227_08470.
* D-Allose 6-phosphate <=> D-Allulose 6-phosphate (R09030, EC 5.3.1.6). Catalysed by ribose 5-phosphate isomerase B: E3227_06415.

Modules complete in this genome
* GDP-Man biosynthesis, Fru-6P => GDP-Man (M01000)
